Protoheme biosynthesis in Pantoea conspicua

Class: Porphyrin-containing compound metabolism. Proteins placed by automatic annotation (unreviewed entries).

Sub-pathway: protoheme from protoporphyrin-IX
Step 1 of 1: protoporphyrin ferrochelatase (EC 4.98.1.1); coproporphyrin ferrochelatase (EC 4.99.1.9). Genes: hemH (HA41_14325, A0A1X1BTJ5)
  heme b + 2 H(+) = protoporphyrin IX + Fe(2+) [RHEA:22584]
  Fe-coproporphyrin III + 2 H(+) = coproporphyrin III + Fe(2+) [RHEA:49572]

Not placed at a step:
Other members. Genes: HA41_10500 (A0A1X1BVZ0)
